Coenzyme metabolism > tetrapyrrole biosynthesis > siroheme biosynthesis > uroporphyrinogen III methyltransferase
Beta vulgaris subsp. vulgaris, MapMan bin assignment (MapMan store resource 534)

Identifier: 7.12.3.1
Parent bin: Coenzyme metabolism > tetrapyrrole biosynthesis > siroheme biosynthesis

Genes assigned to this bin (1):
- bv_008870_gftg
